Biosynthesis of unsaturated fatty acids - Rhodoferax ferrireducens
KEGG pathway rfr01040
Organism: Rhodoferax ferrireducens (Prokaryotes > Bacteria > Betaproteobacteria > Rhodoferax)
The steps and any description are KEGG's general ones. This genome's genes are matched to them by orthology.
Class: Metabolism > Lipid metabolism

Reactions:
Palmitoyl-CoA => Hexadecanoic acid. Palmitoyl-CoA + H2O <=> CoA + Hexadecanoic acid (R01274, EC 3.1.2.2, 3.1.2.20, 3.1.2.-). Catalysed by acyl-CoA thioesterase I: Rfer_2424; acyl-CoA thioesterase II: Rfer_0997; acyl-CoA thioesterase: Rfer_3494.
Stearoyl-CoA => Oleoyl-CoA. Stearoyl-CoA + 2 Ferrocytochrome b5 + Oxygen + 2 H+ <=> Oleoyl-CoA + 2 Ferricytochrome b5 + 2 H2O (R02222, EC 1.14.19.1). Catalysed by stearoyl-CoA desaturase (Delta-9 desaturase): Rfer_3182.
Palmitoyl-CoA => Palmitoleoyl-CoA. Palmitoyl-CoA + 2 Ferrocytochrome b5 + Oxygen + 2 H+ <=> Palmitoleoyl-CoA + 2 Ferricytochrome b5 + 2 H2O (R12173, EC 1.14.19.1). Catalysed by stearoyl-CoA desaturase (Delta-9 desaturase): Rfer_3182.
